Organism: Deferribacter desulfuricans SSM1. Proteins placed by automatic annotation (unreviewed entries).

Sub-pathway: phosphatidylethanolamine from CDP-diacylglycerol
Step 2 of 2: phosphatidylserine decarboxylase (EC 4.1.1.65). Genes: psd (DEFDS_1664, D3P8T0)
  a 1,2-diacyl-sn-glycero-3-phospho-L-serine + H(+) = a 1,2-diacyl-sn-glycero-3-phosphoethanolamine + CO2 [RHEA:20828]

Pathway: phosphatidylethanolamine biosynthesis (phospholipid metabolism) in Deferribacter desulfuricans SSM1.
